# Notch signaling pathway - Sus scrofa (pig)
KEGG pathway ssc04330
Organism: Sus scrofa (pig) (Eukaryotes > Animals > Mammals > Artiodactyla)
Derived from the reference map by orthology, which does not show that the pathway is active here.
Class: Environmental Information Processing > Signal transduction

The Notch signaling pathway is an evolutionarily conserved, intercellular signaling mechanism essential for proper embryonic development in all metazoan organisms in the Animal kingdom. The Notch proteins (Notch1-Notch4 in vertebrates) are single-pass receptors that are activated by the Delta (or Delta-like) and Jagged/Serrate families of membrane-bound ligands. They are transported to the plasma membrane as cleaved, but otherwise intact polypeptides. Interaction with ligand leads to two additional proteolytic cleavages that liberate the Notch intracellular domain (NICD) from the plasma membrane. The NICD translocates to the nucleus, where it forms a complex with the DNA binding protein CSL, displacing a histone deacetylase (HDAc)-co-repressor (CoR) complex from CSL. Components of an activation complex, such as MAML1 and histone acetyltransferases (HATs), are recruited to the NICD-CSL complex, leading to the transcriptional activation of Notch target genes.

## Interactions and regulation (reference wiring, genes placed by orthology)
  LFNG/MFNG/RFNG activates and inhibits NOTCH1 group (NOTCH1, NOTCH2, NOTCH3, NOTCH4).
  NOTCH1 group activates DTX4 group (DTX4, DTX3L, DTX1, DTX3, DTX2).
  NOTCH1 group is linked to RBPJ/RBPJL via Notch intracellular domain.
  RBPJ/RBPJL induces expression of HES1/HES5, PTCRA, HEY2/HEY1/HEYL and NRARP.
  RBPJ/RBPJL binds SNW1.
  DLL4/DLL3/DLL1 activates NOTCH1 group.
  JAG1/JAG2 activates and inhibits NOTCH1 group.
  ADAM17 activates NOTCH1 group.
  NUMB/NUMBL inhibits NOTCH1 group.
  The complex of APH1A/APH1B + PSEN1/PSEN2 + PSENEN + NCSTN activates NOTCH1 group.
  The complex of EP300 group (EP300, CREBBP, KAT2A, KAT2B) + MAML1/MAML3/MAML2 activates RBPJ/RBPJL.
  DVL1/DVL3/DVL2 inhibits NOTCH1 group.
  SPEN inhibits RBPJ/RBPJL.
  The complex of HDAC2/HDAC1 + CTBP2/CTBP1 inhibits RBPJ/RBPJL.
  HES1 inhibits RBPJ/RBPJL.
  The complex of HDAC2/HDAC1 + TLE3 group (TLE3, TLE4, TLE7, TLE1, TLE2, TLE6) inhibits RBPJ/RBPJL.
  The complex of HDAC2/HDAC1 + CIRSR + NCOR2 inhibits RBPJ/RBPJL.
  NRARP inhibits RBPJ/RBPJL.
  ATXN1L/ATXN1 inhibits RBPJ/RBPJL.

## Genes
  DVL1 (100525170): segment polarity protein dishevelled homolog DVL-1 isoform X2 [K02353]
  DVL3 (100621038): segment polarity protein dishevelled homolog DVL-3 isoform X1 [K02353]
  DVL2 (100625452): LOW QUALITY PROTEIN: segment polarity protein dishevelled homolog DVL-2 [K02353]
  NOTCH1 (110258061): neurogenic locus notch homolog protein 1 [K02599]
  CTBP2 (100154421): C-terminal-binding protein 2 isoform X1 [K04496; EC 1.1.1.428]
  CTBP1 (110262035): C-terminal-binding protein 1 isoform X1 [K04496; EC 1.1.1.428]
  TLE3 (100154048): transducin-like enhancer protein 3 isoform X1 [K04497]
  TLE4 (100156044): transducin-like enhancer protein 4 isoform X2 [K04497]
  TLE7 (100513797): transducin-like enhancer protein 2 [K04497]
  TLE1 (100524475): transducin-like enhancer protein 1 isoform X3 [K04497]
  TLE2 (100622728): transducin-like enhancer protein 2 isoform X3 [K04497]
  TLE6 (100623564): transducin-like enhancer protein 6 isoform X1 [K04497]
  EP300 (100156226): LOW QUALITY PROTEIN: histone acetyltransferase p300 [K04498; EC 2.3.1.48]
  CREBBP (100620215): CREB-binding protein [K04498; EC 2.3.1.48]
  PSEN1 (780411): presenilin-1 [K04505; EC 3.4.23.-]
  PSEN2 (780410): presenilin-2 [K04522; EC 3.4.23.-]
  LFNG (100524978): beta-1,3-N-acetylglucosaminyltransferase lunatic fringe [K05948; EC 2.4.1.222]
  MFNG (102161832): beta-1,3-N-acetylglucosaminyltransferase manic fringe [K05948; EC 2.4.1.222]
  RFNG (110255925): beta-1,3-N-acetylglucosaminyltransferase radical fringe isoform X1 [K05948; EC 2.4.1.222]
  DLL4 (100152163): delta-like protein 4 precursor [K06051]
  DLL3 (100520433): delta-like protein 3 [K06051]
  DLL1 (100620481): delta-like protein 1 isoform X1 [K06051]
  JAG1 (100156773): protein jagged-1 isoform X2 [K06052]
  RBPJ (100518262): recombining binding protein suppressor of hairless isoform X4 [K06053]
  RBPJL (102163140): recombining binding protein suppressor of hairless-like protein [K06053]
  HES1 (100499567): transcription factor HES-1 [K06054]
  HES5 (110261433): transcription factor HES-5 [K06055]
  PTCRA (100126289): pre T-cell antigen receptor alpha [K06056]
  NUMB (100522019): protein numb homolog isoform X1 [K06057]
  NUMBL (100627312): numb-like protein isoform X2 [K06057]
  DTX4 (100517143): E3 ubiquitin-protein ligase DTX4 isoform X1 [K06058; EC 2.3.2.27]
  DTX3L (100520459): LOW QUALITY PROTEIN: E3 ubiquitin-protein ligase DTX3L [K06058; EC 2.3.2.27]
  DTX1 (100524958): LOW QUALITY PROTEIN: E3 ubiquitin-protein ligase DTX1 [K06058; EC 2.3.2.27]
  DTX3 (100620343): probable E3 ubiquitin-protein ligase DTX3 isoform X1 [K06058; EC 2.3.2.27]
  DTX2 (100739198): probable E3 ubiquitin-protein ligase DTX2 isoform X2 [K06058; EC 2.3.2.27]
  ADAM17 (397343): disintegrin and metalloproteinase domain-containing protein 17 precursor [K06059; EC 3.4.24.86]
  MAML1 (100520231): mastermind [K06061]
  MAML3 (100626233): mastermind [K06061]
  MAML2 (100739654): mastermind [K06061]
  KAT2A (100524215): histone acetyltransferase KAT2A isoform X4 [K06062; EC 2.3.1.48]
  KAT2B (100626923): LOW QUALITY PROTEIN: histone acetyltransferase KAT2B [K06062; EC 2.3.1.48]
  SNW1 (100623576): SNW domain-containing protein 1 [K06063]
  NCOR2 (733643): nuclear receptor corepressor 2 [K06065]
  CIRSR (100511415): corepressor interacting with RBPJ 1 [K06066]
  HDAC2 (100156170): histone deacetylase 2 [K06067; EC 3.5.1.98]
  HDAC1 (100622482): histone deacetylase 1 [K06067; EC 3.5.1.98]
  PSENEN (100518735): gamma-secretase subunit PEN-2 [K06170]
  NCSTN (100156098): nicastrin isoform X1 [K06171]
  APH1A (100154978): gamma-secretase subunit APH-1A [K06172]
  APH1B (100624829): gamma-secretase subunit APH-1B isoform X1 [K06172]
  HEY2 (100152404): hairy/enhancer-of-split related with YRPW motif protein 2 [K09091]
  HEY1 (100157952): hairy/enhancer-of-split related with YRPW motif protein 1 isoform X2 [K09091]
  HEYL (100518256): hairy/enhancer-of-split related with YRPW motif-like protein isoform X1 [K09091]
  NOTCH2 (100153369): neurogenic locus notch homolog protein 2 isoform X1 [K20994]
  NOTCH3 (102158881): neurogenic locus notch homolog protein 3 [K20995]
  NOTCH4 (100144522): neurogenic locus notch homolog protein 4 precursor [K20996]
  JAG2 (100522743): protein jagged-2 isoform X1 [K21635]
  ATXN1L (100514525): ataxin-1 [K23616]
  ATXN1 (100623695): ataxin-1 [K23616]
  SPEN (100620266): LOW QUALITY PROTEIN: msx2-interacting protein [K25100]
  NRARP (100620133): Notch-regulated ankyrin repeat-containing protein [K26480]
